A KEGG organism pathway
Organism: Acinetobacter piscicola (Prokaryotes > Bacteria > other Gammaproteobacteria > Acinetobacter)
Derived from the reference map by orthology, which does not show that the pathway is active here.
Only part of this genome's gene assignments is listed here.

Reactions:
  Urea => CO2. Urea + H2O <=> CO2 + 2 Ammonia (R00131, EC 3.5.1.5). Catalysed by urease subunit alpha: ureC (ACDW34_15475); urease subunit beta: ACDW34_15480; urease subunit gamma: ureA (ACDW34_15485).
  Urea => HCO3-. Urea + 2 H2O <=> HCO3- + 2 Ammonia (R13420, EC 3.5.1.5). Catalysed by urease subunit alpha: ureC; urease subunit beta: ACDW34_15480; urease subunit gamma: ureA.

The pathway described above: Atrazine degradation - Acinetobacter piscicola
KEGG pathway apis00791
Class: Metabolism > Xenobiotics biodegradation and metabolism
